Staphylococcus aureus JKD6004-DR

Carbohydrate-active enzymes of this genome, by CAZy family (locus or protein name [GenBank protein]).
Taxonomy ID: 1280
Lineage: cellular organisms; Bacteria; Bacillati; Bacillota; Bacilli; Caryophanales; Staphylococcaceae; Staphylococcus
Glycoside Hydrolases (GH) in 15 proteins; GlycosylTransferases (GT) in 23 proteins; Polysaccharide Lyases (PL) in 1 proteins; Carbohydrate Esterases (CE) in 2 proteins; Carbohydrate-Binding Modules (CBM) in 6 proteins

GH1 (2): FF960_01260 [QCV75368.1]; FF960_12180 (LacG) [QCV77327.1]
GH13 (2): FF960_02450 (TreC) [QCV75580.1]; FF960_07945 [QCV76595.1]
GH23 (1): FF960_02025 [QCV75507.1]
GH32 (1): FF960_11325 [QCV77183.1]
GH73 (6): FF960_14335 [QCV77727.1]; FF960_05455 [QCV76124.1]; FF960_12780 [QCV77964.1]; FF960_14725 [QCV77802.1]; FF960_09375 [QCV76865.1]; FF960_10200 [QCV76979.1]
GH170 (1): FF960_00905 [QCV77880.1]
GHnc (2): FF960_14200 (IsaA) [QCV77702.1]; FF960_11645 (SceD) [QCV77237.1]
GT2 (5): FF960_03800 [QCV75817.1]; FF960_01215 [QCV75359.1]; FF960_14175 [QCV77697.1]; FF960_03475 [QCV75753.1]; FF960_14845 (PgaC) [QCV77825.1]
GT4 (8): FF960_00600 [QCV75247.1]; FF960_03020 [QCV75672.1]; FF960_00160 [QCV75172.1]; FF960_14745 (GtfA) [QCV77806.1]; FF960_03015 [QCV75671.1]; FF960_05360 [QCV76105.1]; FF960_00755 [QCV75276.1]; FF960_07685 (BshA) [QCV76545.1]
GT8 (1): FF960_14740 (GtfB) [QCV77805.1]
GT26 (1): FF960_03455 [QCV75749.1]
GT28 (2): FF960_05245 [QCV76087.1]; FF960_07475 [QCV76504.1]
GT51 (3): FF960_10150 [QCV76971.1]; FF960_07640 [QCV76536.1]; FF960_09105 [QCV76816.1]
GT119 (2): FF960_05775 [QCV76188.1]; FF960_11575 [QCV77224.1]
GTnc (1): FF960_00735 [QCV75272.1]
PL8 (1): FF960_12255 (HysA) [QCV77340.1]
CE4 (1): FF960_14855 (IcaB) [QCV77827.1]
CE9 (1): FF960_03785 (NagA) [QCV75815.1]
CBM50 (4): FF960_06475 [QCV76321.1]; FF960_07805 (EbpS) [QCV76568.1]; FF960_04085 [QCV75873.1]; FF960_00500 (SpA) [QCV75228.1]
CBM50+CBM50 (1): FF960_03600 [QCV75778.1]
CBM50+CBM50+CBM50 (1): FF960_02395 (AaA) [QCV75570.1]